One subsystem of EMBL GEMs Nitrospira moscoviensis NSP M 1, a genome-scale metabolic model of Nitrospira moscoviensis NSP M 1: 23 reactions and 38 genes.
The model file names no subsystems; reactions are grouped by the subsystem or pathway that their identifiers have in BiGG, VMH, KEGG or MetaCyc, so a group may be only a fragment of its pathway.

1. Alcohol dehydrogenase (ethanol, NADP), EC 1.1.1.1, 1.1.1.184, 1.1.1.2
   Ethanol + Nicotinamide adenine dinucleotide phosphate <-> Acetaldehyde + H+ + Nicotinamide adenine dinucleotide phosphate - reduced  (cytosol)
   Genes: WP_053381505.1 or WP_053382089.1

2. Enolase, EC 4.2.1.11
   D-Glycerate 2-phosphate <-> H2O + Phosphoenolpyruvate  (cytosol)
   Genes: WP_053380771.1

3. Pyruvate kinase, EC 2.7.1.40
   ADP + H+ + Phosphoenolpyruvate -> ATP + Pyruvate  (cytosol)
   Genes: WP_053378494.1 or WP_053378820.1 or WP_053382192.1

4. Pyruvate dehydrogenase, EC 2.3.1.12
   Coenzyme A + Nicotinamide adenine dinucleotide + Pyruvate -> Acetyl-CoA + CO2 + Nicotinamide adenine dinucleotide - reduced  (cytosol)
   Genes: (WP_053379434.1 and WP_053381293.1 and WP_053381294.1) or (WP_053381293.1 and WP_053381294.1 and WP_053381295.1) or (WP_053381293.1 and WP_053381294.1 and WP_053381457.1) or (WP_053381293.1 and WP_053381875.1 and WP_083447614.1)

5. Phosphoenolpyruvate synthase, EC 2.7.9.2
   ATP + H2O + Pyruvate -> AMP + 2 H+ + Phosphoenolpyruvate + Phosphate  (cytosol)
   Genes: WP_083447678.1

6. Glucose 6 phosphate isomerase, EC 5.3.1.9
   Beta D glucose 6 phosphate <-> D-Fructose 6-phosphate  (cytosol)
   Genes: WP_083447655.1

7. Phosphofructokinase, EC 2.7.1.11
   ATP + D-Fructose 6-phosphate -> ADP + D-Fructose 1,6-bisphosphate + H+  (cytosol)
   Genes: WP_083447752.1

8. Fructose-bisphosphate aldolase, EC 4.1.2.13
   D-Fructose 1,6-bisphosphate <-> Dihydroxyacetone phosphate + Glyceraldehyde 3-phosphate  (cytosol)
   Genes: WP_053380810.1

9. Triose-phosphate isomerase, EC 5.3.1.1
   Dihydroxyacetone phosphate <-> Glyceraldehyde 3-phosphate  (cytosol)
   Genes: WP_053378754.1

10. Glyceraldehyde-3-phosphate dehydrogenase, EC 1.2.1.59
   Glyceraldehyde 3-phosphate + Nicotinamide adenine dinucleotide + Phosphate <-> 3-Phospho-D-glyceroyl phosphate + H+ + Nicotinamide adenine dinucleotide - reduced  (cytosol)
   Genes: WP_053378756.1 or WP_053380146.1

11. Phosphoglycerate kinase, EC 2.7.2.3
   3-Phospho-D-glycerate + ATP <-> 3-Phospho-D-glyceroyl phosphate + ADP  (cytosol)
   Genes: WP_053378754.1 or WP_053378755.1

12. Fructose-bisphosphatase, EC 3.1.3.11
   D-Fructose 1,6-bisphosphate + H2O -> D-Fructose 6-phosphate + Phosphate  (cytosol)
   Genes: WP_053380811.1

13. Phosphofructokinase (ppi-dependent, EC 2.7.1.90
   D-Fructose 6-phosphate + Diphosphate -> D-Fructose 1,6-bisphosphate + H+ + Phosphate  (cytosol)
   Genes: WP_053381095.1

14. Glucose-6-phosphate isomerase, EC 5.3.1.9
   D-Glucose 6-phosphate <-> D-Fructose 6-phosphate  (cytosol)
   Genes: WP_083447655.1

15. Glycine-cleavage complex, EC 1.8.1.4
   Nicotinamide adenine dinucleotide + Dihydrolipolprotein -> H+ + Nicotinamide adenine dinucleotide - reduced + Lipoylprotein  (cytosol)
   Genes: WP_053378782.1 or WP_053379434.1 or WP_053381457.1

16. Phosphoglycerate mutase, EC 5.4.2.12
   D-Glycerate 2-phosphate <-> 3-Phospho-D-glycerate  (cytosol)
   Genes: WP_053378259.1 or WP_053381630.1

17. Glucose-6-phosphate phosphatase, EC 3.1.3.9
   D-Glucose 6-phosphate + H2O -> D-Glucose + Phosphate  (cytosol)
   Genes: WP_053380074.1

18. Hexokinase (D-glucose:ATP), EC 2.7.1.2
   ATP + D-Glucose -> ADP + D-Glucose 6-phosphate + H+  (cytosol)
   Genes: WP_053378158.1

19. 1,4-alpha-glucan branching enzyme (glycogen -> bglycogen), EC 2.4.1.18
   Glycogen -> Branching glycogen  (cytosol)
   Genes: WP_053381137.1

20. Glycogen debranching enzyme (bglycogen -> glycogen), EC 2.4.1.18
   Branching glycogen -> Glycogen  (cytosol)
   Genes: WP_053380047.1 or WP_053381153.1

21. Glycogen phosphorylase
   Glycogen + Phosphate -> D-Glucose 1-phosphate  (cytosol)
   Genes: WP_053378770.1 or WP_053379533.1 or WP_053381137.1

22. Glucose-1-phosphate adenylyltransferase, EC 2.7.7.27
   ATP + D-Glucose 1-phosphate + H+ -> ADPglucose + Diphosphate  (cytosol)
   Genes: WP_053379933.1 or WP_053380271.1 or WP_053380866.1

23. Glycogen synthase (ADPGlc), EC 2.4.1.21
   ADPglucose -> ADP + Glycogen + H+  (cytosol)
   Genes: WP_083448116.1 or WP_083448382.1

Subsystem: Glycolysis / Gluconeogenesis